Organism: Zea mays NC350
Source: MaizeGDB_E2P2_NC350 E2P2 pathway table (computationally predicted pathway/genome database)

Reaction steps:
1. 4-aminobutanoate + pyruvate => succinate semialdehyde + L-alanine (EC 2.6.1.96)
   enzyme: 4-aminobutyrate--pyruvate transaminase, encoded by Zm00036ab072830, Zm00036ab176670, Zm00036ab192870, Zm00036ab198620, Zm00036ab274340, Zm00036ab443230
2. succinate semialdehyde + H2O + NAD+ => succinate + NADH + 2 H+ (EC 1.2.1.24)
   enzyme: succinate-semialdehyde dehydrogenase (NAD(+)), encoded by Zm00036ab187850, Zm00036ab212620, Zm00036ab239050

Genes (9): Zm00036ab072830, Zm00036ab176670, Zm00036ab192870, Zm00036ab198620, Zm00036ab274340, Zm00036ab443230, Zm00036ab187850, Zm00036ab212620, Zm00036ab239050

Pathway name: 4-aminobutanoate degradation IV

Identifier: PWY-6473
Synonyms: GABA metabolism during fruit ripening; 4-aminobutyrate degradation IV; 4-aminobutanoic acid degradation IV
Pathway class: 4-Aminobutanoate Degradation
Evidence in the reference record: computational

Summary (from the reference record of this pathway):
General background: 4-aminobutyrate (syn. γ-aminobutyrate - GABA), a non-protein amino acid represents an important component of the free amino acid pool in plants [PMID 10529826]. It has been demonstrated that GABA is involved in many physiological incidents in plants such as stress protection, contribution to C:N balance, regulation of cytosolic pH, defense against pathogens, and a role of osmoregulation in the cell (for comprehensive review see [PMID 15003233]. In addition a new role has been attributed to GABA, the role of a signaling compound involved in plant glutamate regulation [PMID 14624837] [PMID 15003233]. About the pathway: The degradation of γ:-aminobutyrate (also referred to as GABA shunt) comprises basically three enzymatic steps, a decarboyxlation step from glutamate (compare L-glutamate degradation IV), a transamination step that converts GABA into succinic semialdehyde followed by a dehydrogenase that forms succinate. Succinate than may enter the TCA cycle II (plants and fungi) which is a central component of carbohydrate metabolism. The following enzyme, succinic semialdehyde dehydrogenase (SSADH) can catalyze the turnover of the semialdehyde to succinate either using NAD or NADP as cofactors. So far only the NAD-dependent succinic semialdehyde dehydrogenase has been identified and characterized in <Arabidopsis thaliana [PMID 12740438] [PMID 10517851]. Arabiodpsis mutants deficient in SSADH are characterized by the accumulation of reactive oxygen intermediates (ROI) that causes necrotic lesions and dwarfism. Moreover these plants accumulate γ-hydroxybutyrate a side product which may be the reason for observed aberrant phenotypes indicating a possible relationship between GABA shunt and the occurrence of ROI [PMID 15642352]. About This Pathway 4-aminobutanoate is a neurotransmitter inhibitor and is known to lower the blood pressure in humans [PMID 12627188]. The foods containing 4-aminobutanoate or GABA receives a lot of attention due to their known human health benefits. Wheat germ, wine and chocolate are some of the food products containing 4-aminobutanoate. Several plants synthesize GABA under stress conditions such as anaerobic conditions, low pH, low or high temperatures, darkness, and mechanical manipulation. GABA in plants provides protection against oxidative stress, and is also involved in pollen growth and development. Solanum lycopersicum plants have relatively higher levels of GABA [PMID 17955994], the molecular mechanism underlying GABA accumulation and catabolism is only now being revealed with several enzymes in this pathways being cloned and characterized [PMID 18713763]. It is currently assumed that the main GABA transaminase in plants utilizes pyruvate rather than 2-ketoglutarate. In Arabidopsis thaliana, only the AT3G22200-LER gene, which encodes a pyruvate-dependent transminase (GABA-TP), have been isolated. In an in vitro study, recombinant Arabidopsis GABA-TP used pyruvate and glyoxylate but not 2;-ketoglutarate as an amine acceptor. The GABA contents in flowers of an Arabidopsis GABA-TP-disrupted mutant were 100-fold higher than those measured in wild-type plants [PMID 12859897]. Transaminase activity has also been studied in soybean seeds, rice roots, tobacco leaves, radish mature leaves, tomato leaves and potato tubers, and in all of these cases, pyruvate-dependent activities were 1.2-19 times higher than 2-ketoglutarate-dependent activities [PMID 16658005, 16663565]. The dehydrogenases studied from plants so far appear to prefer NAD [PMID 18713763].
